Pathway: Pinene, camphor and geraniol degradation - Rickettsia amblyommatis Ac37
KEGG pathway rab00907
Organism: Rickettsia amblyommatis Ac37 (Prokaryotes > Bacteria > Alphaproteobacteria > Rickettsia)
The steps and any description are KEGG's general ones. This genome's genes are matched to them by orthology.
Class: Metabolism > Metabolism of terpenoids and polyketides

## Reactions
- (2E)-5-Methylhexa-2,4-dienoyl-CoA => 3-Hydroxy-5-methylhex-4-enoyl-CoA. (2E)-5-Methylhexa-2,4-dienoyl-CoA + H2O <=> 3-Hydroxy-5-methylhex-4-enoyl-CoA (R08093, EC 4.2.1.17). Catalysed by 3-hydroxyacyl-CoA dehydrogenase / enoyl-CoA hydratase / 3-hydroxybutyryl-CoA epimerase: AL573_04490.
- 3-Hydroxy-5-methylhex-4-enoyl-CoA => 5-Methyl-3-oxo-4-hexenoyl-CoA. 3-Hydroxy-5-methylhex-4-enoyl-CoA + NAD+ <=> 5-Methyl-3-oxo-4-hexenoyl-CoA + NADH + H+ (R08094, EC 1.1.1.35). Catalysed by 3-hydroxyacyl-CoA dehydrogenase / enoyl-CoA hydratase / 3-hydroxybutyryl-CoA epimerase: AL573_04490.
- cis-2-Methyl-5-isopropylhexa-2,5-dienoyl-CoA => 3-Hydroxy-2,6-dimethyl-5-methylene-heptanoyl-CoA. cis-2-Methyl-5-isopropylhexa-2,5-dienoyl-CoA + H2O <=> 3-Hydroxy-2,6-dimethyl-5-methylene-heptanoyl-CoA (R06411, EC 4.2.1.17). Catalysed by 3-hydroxyacyl-CoA dehydrogenase / enoyl-CoA hydratase / 3-hydroxybutyryl-CoA epimerase: AL573_04490.
- trans-2-Methyl-5-isopropylhexa-2,5-dienoyl-CoA => 3-Hydroxy-2,6-dimethyl-5-methylene-heptanoyl-CoA. trans-2-Methyl-5-isopropylhexa-2,5-dienoyl-CoA + H2O <=> 3-Hydroxy-2,6-dimethyl-5-methylene-heptanoyl-CoA (R06412, EC 4.2.1.17). Catalysed by 3-hydroxyacyl-CoA dehydrogenase / enoyl-CoA hydratase / 3-hydroxybutyryl-CoA epimerase: AL573_04490.
